Organism: Pisum sativum
Source: MapMan bin assignment (PLAZA 5.0)

Phospholipid:sterol acyltransferase (1):
Psat3g055720

Acyl-CoA:cholesterol acyltransferase (4):
Psat5g172720, Psat1g176320, Psat1g176360, Psat0s3331g0040

MapMan bin: Lipid metabolism > phytosterol biosynthesis > phytosterol esterification
Identifier: 5.5.4
Parent bin: Lipid metabolism > phytosterol biosynthesis
Child terms with annotated genes: Lipid metabolism > phytosterol biosynthesis > phytosterol esterification > phospholipid:sterol acyltransferase (1); Lipid metabolism > phytosterol biosynthesis > phytosterol esterification > acyl-CoA:cholesterol acyltransferase (4)
